One subsystem of 293424.8 (emmamglass/bacterialvaginosis_interactions), a genome-scale metabolic model of uncultured Gardnerella sp.: 3 reactions and 4 genes.
The model file names no subsystems; reactions are grouped by the subsystem or pathway that their identifiers have in BiGG, VMH, KEGG or MetaCyc, so a group may be only a fragment of its pathway.
Identifiers like gva:HMPREF0424_0867 are KEGG genes, often of other species, which seem to stand in for this genome's matching genes.

- Succinate + Q ⇌ Fumarate + QH2 in the cytosol. Complex_II (EC 1.3.5.1), encoded by gva:HMPREF0424_0867 or gva:HMPREF0424_0636.
- L-Malate ⇌ H2O + Fumarate in the cytosol. Fumarate Hydratase (EC 4.2.1.2), encoded by ccv:CCV52592_0433.
- L-Malate + NAD ⇌ NADH + Oxaloacetate + H+ in the cytosol. Malate Dehydrogenase (Nad) (EC 1.1.1.299, 1.1.1.37), encoded by gva:HMPREF0424_0584.

Subsystem: Citrate cycle (TCA cycle)